Organism: Sphingopyxis alaskensis RB2256, genome GCF_000013985.1 (Alphaproteobacteria); 10 of 12 orthologous groups of one pathway present.

- MetL1, Aspartate kinase (COG0527; EC 2.7.2.4): SALA_RS10915 (WP_011542429.1, 415 aa), SALA_RS15025 (WP_011543222.1, 480 aa)
- Asd, Aspartate-semialdehyde dehydrogenase (COG0136; EC 1.2.1.11): SALA_RS13840 (WP_011542988.1, 341 aa)
- DapA, 4-hydroxy-tetrahydrodipicolinate synthase (COG0329; EC 4.3.3.7): SALA_RS08805 (WP_011542024.1, 291 aa)
- DapB, 4-hydroxy-tetrahydrodipicolinate reductase (COG0289; EC 1.17.1.8): SALA_RS13980 (WP_011543017.1, 241 aa)
- DapD, Tetrahydrodipicolinate N-succinyltransferase (COG2171; EC 2.3.1.117): SALA_RS14395 (WP_011543097.1, 280 aa)
- AbgB, N-acetyldiaminopimelate deacetylase (COG1473; EC 3.5.1.47): SALA_RS04740 (WP_041383703.1, 437 aa), SALA_RS11800 (WP_011542599.1, 402 aa)
- DapF, Diaminopimelate epimerase (COG0253; EC 5.1.1.7): SALA_RS13895 (WP_011543000.1, 268 aa)
- LysA, Diaminopimelate decarboxylase (COG0019; EC 4.1.1.20): SALA_RS01025 (WP_011540519.1, 419 aa), SALA_RS06035 (WP_011541498.1, 397 aa), SALA_RS06040 (WP_011541499.1, 390 aa), SALA_RS09805 (WP_011542217.1, 409 aa)
- LysX, LysW-2-aminoadipate ligase (COG0189; EC 6.3.2.43): SALA_RS01300 (WP_011540576.1, 317 aa), SALA_RS11490 (WP_011542542.1, 285 aa)
- Saccharopine reductase, EC 1.5.1.10 (COG1748): SALA_RS06055 (WP_011541502.1, 402 aa)
Not found in this genome: ARO8 (COG1167), Lys2b (COG3320)

Pathway or system: Lysine biosynthesis.
